A KEGG organism pathway
Organism: Keratinibaculum paraultunense (Prokaryotes > Bacteria > other Bacillota > Keratinibaculum)
Genes are placed on KEGG's reference pathway by orthology. The organism may not use every step.

Reaction sequence 1:
1. L-Serine <=> O-Acetyl-L-serine. L-Serine + Acetyl-CoA <=> O-Acetyl-L-serine + CoA (R00586, EC 2.3.1.30). Catalysed by serine O-acetyltransferase: cysE (JL105_03150).
2. O-Acetyl-L-serine + Hydrogen sulfide => L-Cysteine. O-Acetyl-L-serine + Hydrogen sulfide <=> L-Cysteine + Acetate (R00897, EC 2.5.1.47). Catalysed by cysteine synthase: cysK (JL105_03145).

Reaction sequence 2 (genes listed for only part of it):
1. L-Aspartate => 4-Phospho-L-aspartate. ATP + L-Aspartate <=> ADP + 4-Phospho-L-aspartate (R00480, EC 2.7.2.4). Catalysed by aspartate kinase: JL105_00485, dapG (JL105_05160).
2. 4-Phospho-L-aspartate => L-Aspartate 4-semialdehyde. L-Aspartate 4-semialdehyde + Orthophosphate + NADP+ <=> 4-Phospho-L-aspartate + NADPH + H+ (R02291, EC 1.2.1.11). Catalysed by aspartate-semialdehyde dehydrogenase: JL105_03220.
3. L-Aspartate 4-semialdehyde <=> L-Homoserine. L-Homoserine + NAD+ <=> L-Aspartate 4-semialdehyde + NADH + H+ (R01773, EC 1.1.1.3). Catalysed by homoserine dehydrogenase: JL105_06550. Alternatively: L-Homoserine + NADP+ <=> L-Aspartate 4-semialdehyde + NADPH + H+ (R01775, EC 1.1.1.3). Catalysed by homoserine dehydrogenase: JL105_06550.
4. L-Homoserine <=> O-Succinyl-L-homoserine. Succinyl-CoA + L-Homoserine <=> CoA + O-Succinyl-L-homoserine (R01777, EC 2.3.1.46). Catalysed by homoserine O-succinyltransferase/O-acetyltransferase: JL105_06555.
5. O-Succinyl-L-homoserine => L-Cystathionine. Reaction R03260. No gene is listed for this step.
6. From the product of step 3: L-Homoserine => O-Phospho-L-homoserine. Reaction R01771. No gene is listed for this step.
7. O-Phospho-L-homoserine => L-Cystathionine. Reaction R13363. No gene is listed for this step.
8. L-Cystathionine => L-Homocysteine. L-Cystathionine + H2O <=> L-Homocysteine + Ammonia + Pyruvate (R01286, EC 4.4.1.13). Catalysed by cysteine-S-conjugate beta-lyase: JL105_01245.
9. L-Homocysteine => L-Methionine. 5-Methyltetrahydrofolate + L-Homocysteine <=> Tetrahydrofolate + L-Methionine (R00946, EC 2.1.1.13). Catalysed by 5-methyltetrahydrofolate--homocysteine methyltransferase: JL105_06535.

Reaction sequence 3 (genes listed for only part of it):
1. L-Methionine => S-Adenosyl-L-methionine. Orthophosphate + Diphosphate + S-Adenosyl-L-methionine <=> ATP + L-Methionine + H2O (R00177, EC 2.5.1.6). Catalysed by S-adenosylmethionine synthetase: JL105_08150.
2. S-Adenosyl-L-methionine => S-Adenosyl-L-homocysteine. S-Adenosyl-L-methionine + DNA cytosine <=> S-Adenosyl-L-homocysteine + 5-Methylcytosine in DNA (R04858, EC 2.1.1.37). Catalysed by DNA (cytosine-5)-methyltransferase 1: JL105_08680.
3. S-Adenosyl-L-homocysteine => L-Homocysteine. Reaction R00192. No gene is listed for this step.
4. L-Serine + L-Homocysteine => L-Cystathionine. Reaction R01290. No gene is listed for this step.

Further reactions:
* S-Adenosyl-L-methionine => S-Adenosylmethioninamine. S-Adenosyl-L-methionine + H+ <=> S-Adenosylmethioninamine + CO2 (R00178, EC 4.1.1.50). Catalysed by S-adenosylmethionine decarboxylase: speD (JL105_02175).
* S-Adenosylmethioninamine => 5'-Methylthioadenosine. S-Adenosylmethioninamine + Putrescine <=> 5'-Methylthioadenosine + Spermidine (R01920, EC 2.5.1.16). Catalysed by spermidine synthase: speE (JL105_00750), speE (JL105_02185).
* 5'-Methylthioadenosine => S-Methyl-5-thio-D-ribose 1-phosphate. 5'-Methylthioadenosine + Orthophosphate <=> Adenine + S-Methyl-5-thio-D-ribose 1-phosphate (R01402, EC 2.4.2.28). Catalysed by purine-nucleoside/S-methyl-5'-thioadenosine phosphorylase / adenosine deaminase: pgeF (JL105_04400).
* S-Methyl-5-thio-D-ribose 1-phosphate <=> S-Methyl-5-thio-D-ribulose 1-phosphate (R04420, EC 5.3.1.23). Catalysed by methylthioribose-1-phosphate isomerase: mtnA (JL105_01100).
* 2-Hydroxy-3-keto-5-methylthiopentenyl-1-phosphate => 1,2-Dihydroxy-5-(methylthio)pent-1-en-3-one. 2-Hydroxy-3-keto-5-methylthiopentenyl-1-phosphate + H2O <=> 1,2-Dihydroxy-5-(methylthio)pent-1-en-3-one + Orthophosphate (R07394, EC 3.1.3.87). Catalysed by 2-hydroxy-3-keto-5-methylthiopentenyl-1-phosphate phosphatase: JL105_01330.
* S-Adenosyl-L-methionine <=> S-Adenosyl-L-homocysteine (R10404, EC 2.1.1.-). Catalysed by putative AdoMet-dependent methyltransferase: JL105_10860.
* L-Methionine => Methanethiol. L-Methionine + H2O <=> Methanethiol + Ammonia + 2-Oxobutanoate (R00654, EC 4.4.1.11). Catalysed by methionine-gamma-lyase: megL (JL105_10340).
* Methanethiol => L-Methionine. O-Acetyl-L-homoserine + Methanethiol <=> L-Methionine + Acetate (R00651, EC 2.5.1.49). Catalysed by O-acetylhomoserine (thiol)-lyase: JL105_06560.
* 5'-Methylthioadenosine => 5'-S-Methyl-5'-thioinosine. 5'-Methylthioadenosine + H2O <=> 5'-S-Methyl-5'-thioinosine + Ammonia (R09660, EC 3.5.4.31). Catalysed by 5-methylthioadenosine/S-adenosylhomocysteine deaminase: JL105_01425, JL105_02030.
* 5'-S-Methyl-5'-thioinosine => S-Methyl-5-thio-D-ribose 1-phosphate. 5'-S-Methyl-5'-thioinosine + Orthophosphate <=> Hypoxanthine + S-Methyl-5-thio-D-ribose 1-phosphate (R09668, EC 2.4.2.44). Catalysed by 5'-methylthioinosine phosphorylase: JL105_02055.
* S-Inosyl-L-homocysteine => S-Adenosyl-L-homocysteine. S-Adenosyl-L-homocysteine + H2O <=> S-Inosyl-L-homocysteine + Ammonia (R00193, EC 3.5.4.28). Catalysed by 5-methylthioadenosine/S-adenosylhomocysteine deaminase: JL105_01425, JL105_02030.
* L-Homoserine => O-Acetyl-L-homoserine. Acetyl-CoA + L-Homoserine <=> CoA + O-Acetyl-L-homoserine (R01776, EC 2.3.1.31). Catalysed by homoserine O-succinyltransferase/O-acetyltransferase: JL105_06555.
* O-Acetyl-L-homoserine => L-Homocysteine. O-Acetyl-L-homoserine + Hydrogen sulfide <=> L-Homocysteine + Acetate (R01287, EC 2.5.1.49). Catalysed by O-acetylhomoserine (thiol)-lyase: JL105_06560.
* O-Acetyl-L-homoserine => L-Homocysteine. O-Acetyl-L-homoserine + Thiosulfate + Thioredoxin + H+ <=> L-Homocysteine + Sulfite + Thioredoxin disulfide + Acetate (R02026). Catalysed by O-acetylhomoserine (thiol)-lyase: JL105_06560.
* L-Cysteine <=> Pyruvate. L-Cysteine + H2O <=> Hydrogen sulfide + Pyruvate + Ammonia (R00782, EC 4.4.1.13). Catalysed by cysteine-S-conjugate beta-lyase: JL105_01245.
* 3-Sulfino-L-alanine => 3-Sulfinylpyruvate. 3-Sulfino-L-alanine + 2-Oxoglutarate <=> 3-Sulfinylpyruvate + L-Glutamate (R02619, EC 2.6.1.1). Catalysed by aspartate aminotransferase: JL105_05080.
* L-Cysteine <=> Mercaptopyruvate. L-Cysteine + 2-Oxoglutarate <=> Mercaptopyruvate + Glutamate (R00896, EC 2.6.1.1). Catalysed by aspartate aminotransferase: JL105_05080.
* L-Cysteate <=> 3-Sulfopyruvate. L-Cysteate + 2-Oxoglutarate <=> 3-Sulfopyruvate + L-Glutamate (R02433, EC 2.6.1.1). Catalysed by aspartate aminotransferase: JL105_05080.
* D-Cysteine => Pyruvate. D-Cysteine + H2O <=> Hydrogen sulfide + Ammonia + Pyruvate (R01874, EC 4.4.1.15). Catalysed by D-cysteine desulfhydrase: JL105_07355.
* L-Cystine => Thiocysteine. L-Cystine + H2O <=> Pyruvate + Ammonia + Thiocysteine (R02408, EC 4.4.1.13). Catalysed by cysteine-S-conjugate beta-lyase: JL105_01245.
* L-Serine => Dehydroalanine. L-Serine <=> Dehydroalanine + H2O (R00590, EC 4.3.1.17). Catalysed by L-serine dehydratase: sdaAB (JL105_06250), sdaAA (JL105_06255).
* O-Phospho-L-serine => L-Cysteine. O-Phospho-L-serine + Hydrogen sulfide <=> L-Cysteine + Orthophosphate (R07274, EC 2.5.1.47). Catalysed by cysteine synthase: cysK.
* L-Methionine S-oxide => L-Methionine. L-Methionine + Thioredoxin disulfide + H2O <=> L-Methionine S-oxide + Thioredoxin (R02025, EC 1.8.4.14). Catalysed by L-methionine (R)-S-oxide reductase: JL105_07345.

Name of this pathway: Cysteine and methionine metabolism - Keratinibaculum paraultunense
KEGG pathway kpar00270
Class: Metabolism > Amino acid metabolism

Cysteine and methionine are sulfur-containing amino acids. Cysteine is synthesized from serine through different pathways in different organism groups. In bacteria and plants, cysteine is converted from serine (via acetylserine) by transfer of hydrogen sulfide. In animals, methionine-derived homocysteine is used as sulfur source and its condensation product with serine (cystathionine) is converted to cysteine. Cysteine is metabolized to pyruvate in multiple routes. Methionine is an essential amino acid, which animals cannot synthesize. In bacteria and plants, methionine is synthesized from aspartate. S-Adenosylmethionine (SAM), synthesized from methionine and ATP, is a methyl group donor in many important transfer reactions including DNA methylation for regulation of gene expression. SAM may also be used to regenerate methionine in the methionine salvage pathway.

Modules complete in this genome:
* Cysteine biosynthesis, serine => cysteine (M00021)
